L-proline biosynthesis in Rhodanobacter glycinis

Class: Amino-acid biosynthesis. Proteins placed by automatic annotation (unreviewed entries).

Sub-pathway: L-glutamate 5-semialdehyde from L-glutamate
Step 1 of 2: glutamate 5-kinase (EC 2.7.2.11). Genes: proB (SAMN05192579_106127, A0A1I4C5Z0), proB (SAMN05192579_106128, A0A1I4C931), proB (EAH88_06145, A0A502CDA7)
  L-glutamate + ATP = L-glutamyl 5-phosphate + ADP [RHEA:14877]
Step 2 of 2: glutamate-5-semialdehyde dehydrogenase (EC 1.2.1.41). Genes: proA (SAMN05192579_106126, A0A1I4C6X0), proA (EAH88_06150, A0A502CD05)
  L-glutamate 5-semialdehyde + phosphate + NADP(+) = L-glutamyl 5-phosphate + NADPH + H(+) [RHEA:19541]

Sub-pathway: L-proline from L-glutamate 5-semialdehyde
Step 1 of 1: pyrroline-5-carboxylate reductase (EC 1.5.1.2). Genes: proC (SAMN05192579_105215, A0A1I4BSM9), proC (EAH88_10115, A0A502C4V5)
  L-proline + NAD(+) = (S)-1-pyrroline-5-carboxylate + NADH + 2 H(+) [RHEA:14105]
  L-proline + NADP(+) = (S)-1-pyrroline-5-carboxylate + NADPH + 2 H(+) [RHEA:14109]
